MapMan bin: Cell cycle organisation > cell cycle control > cyclin-dependent regulation > cyclin activities > cyclin (CYL1)
Species: Chenopodium quinoa
Database: MapMan bin assignment (PLAZA 5.0)
Identifier: 13.1.1.1.10
Parent bin: Cell cycle organisation > cell cycle control > cyclin-dependent regulation > cyclin activities

Genes assigned to this bin (4):
- LOC110682325 (uncharacterized LOC110682325)
- LOC110718085 (uncharacterized LOC110718085)
- AUR62010252
- LOC110682417 (uncharacterized LOC110682417)
